Glycine biosynthesis in Streptomyces montanus

Class: Amino-acid biosynthesis. Proteins placed by automatic annotation (unreviewed entries).

Sub-pathway: glycine from L-serine
Step 1 of 1: glycine hydroxymethyltransferase (EC 2.1.2.1). Genes: glyA (FE633_42725, A0A5R9FEX3), glyA (FE633_19570, A0A5R9FKW7), glyA (FE633_15260, A0A5R9FNG9), glyA (FE633_21865, A0A5R9FUL4), glyA (FE633_01925, A0A5R9G4D0)
  (6R)-5,10-methylene-5,6,7,8-tetrahydrofolate + glycine + H2O = (6S)-5,6,7,8-tetrahydrofolate + L-serine [RHEA:15481]
